1-deoxy-D-xylulose 5-phosphate biosynthesis in Pollutimonas harenae

Class: Metabolic intermediate biosynthesis. Proteins placed by automatic annotation (unreviewed entries).

Sub-pathway: 1-deoxy-D-xylulose 5-phosphate from D-glyceraldehyde 3-phosphate and pyruvate
Step 1 of 1: 1-deoxy-D-xylulose-5-phosphate synthase (EC 2.2.1.7). Genes: dxs (H0A62_13345, A0A853GW73)
  D-glyceraldehyde 3-phosphate + pyruvate + H(+) = 1-deoxy-D-xylulose 5-phosphate + CO2 [RHEA:12605]
